Organism: Alternaria atra. Proteins placed by automatic annotation (unreviewed entries).

Other members. Genes: ALTATR162_LOCUS8443 (A0A8J2I5H8), ALTATR162_LOCUS9969 (A0A8J2IAE2), ALTATR162_LOCUS5797 (A0A8J2IAN9)

Pathway: oxidative phosphorylation (energy metabolism) in Alternaria atra.
